# Protein homeostasis > ubiquitin-proteasome system > N-degron pathways > Ac/N-degron pathway > Doa10 E3 ubiquitin ligase complex > E3 ubiquitin ligase component Doa10

Organism: Olea europaea
Source: MapMan bin assignment (PLAZA 5.0)

Genes assigned to this bin (3):
- Oeu010384.1
- Oeu028240.1
- Oeu048698.2

Identifier: 19.2.1.1.1.1
Parent bin: Protein homeostasis > ubiquitin-proteasome system > N-degron pathways > Ac/N-degron pathway > Doa10 E3 ubiquitin ligase complex
